Chromatin organisation > nucleosome remodeling > SWR1 chromatin remodeling complex > SWR1/NuA4-complexes shared module
Chenopodium quinoa, MapMan bin assignment (PLAZA 5.0)

Identifier: 12.4.4.7
Parent bin: Chromatin organisation > nucleosome remodeling > SWR1 chromatin remodeling complex
Child terms with annotated genes: Chromatin organisation > nucleosome remodeling > SWR1 chromatin remodeling complex > SWR1/NuA4-complexes shared module > component ARP4 (2); Chromatin organisation > nucleosome remodeling > SWR1 chromatin remodeling complex > SWR1/NuA4-complexes shared module > component YAF9 (5); Chromatin organisation > nucleosome remodeling > SWR1 chromatin remodeling complex > SWR1/NuA4-complexes shared module > recruitment factor component SWC4 (2)

Chromatin organisation > nucleosome remodeling > SWR1 chromatin remodeling complex > SWR1/NuA4-complexes shared module > component ARP4 (2):
AUR62025878, AUR62029850

Chromatin organisation > nucleosome remodeling > SWR1 chromatin remodeling complex > SWR1/NuA4-complexes shared module > component YAF9 (5):
AUR62043806 LOC110732787 LOC110739583 LOC110712867 LOC110697022

Chromatin organisation > nucleosome remodeling > SWR1 chromatin remodeling complex > SWR1/NuA4-complexes shared module > recruitment factor component SWC4 (2):
- AUR62011755
- LOC110732992 (SWR1-complex protein 4-like)
